Glycine and Serine Metabolism in Lyngbya confervoides BDU141951
Subsystem of EMBL GEMs Lyngbya confervoides BDU141951, a genome-scale metabolic model of Lyngbya confervoides BDU141951. It holds 9 reactions and 13 genes.
The model file names no subsystems; reactions are grouped by the subsystem or pathway that their identifiers have in BiGG, VMH, KEGG or MetaCyc, so a group may be only a fragment of its pathway.

1. Alanine glyoxylate aminotransferase  irreversible (AGTi), EC 2.6.1.44
   L-Alanine + Glyoxylate ⇌ Glycine + Pyruvate  (cytosol)
   Genes: WP_039728067.1

2. Glycine hydroxymethyltransferase, reversible (GHMT2r), EC 2.1.2.1
   L-Serine + 5,6,7,8-Tetrahydrofolate ⇌ Glycine + H2O + 5,10-Methylenetetrahydrofolate  (cytosol)
   Genes: WP_039724090.1 or WP_039728416.1

3. D-serine dehydrogenase (DSERDHr)
   NADP+ + D-Serine ⇌ 2-Aminomalonate semialdehyde + H+ + NADPH  (cytosol)
   Genes: WP_039726825.1

4. L-serine dehydrogenase (LSERDHr), EC 1.1.1.276
   NADP+ + L-Serine ⇌ 2-Aminomalonate semialdehyde + H+ + NADPH  (cytosol)
   Genes: WP_039723445.1 or WP_039726825.1

5. Glycerate kinase (GLYCK2), EC 2.7.1.31
   ATP + (R)-Glycerate → D-Glycerate 2-phosphate + ADP + H+  (cytosol)
   Genes: WP_044150911.1

6. Phosphoglycerate dehydrogenase (PGCD), EC 1.1.1.95
   3-Phospho-D-glycerate + NAD+ → 3-Phosphohydroxypyruvate + H+ + NADH  (cytosol)
   Genes: WP_039724040.1 or WP_039729164.1

7. Phosphoserine transaminase (PSERT), EC 2.6.1.52
   3-Phosphohydroxypyruvate + L-Glutamate → 2-Oxoglutarate + O-Phospho-L-serine  (cytosol)
   Genes: WP_039724041.1

8. L-serine deaminase (SERD_L), EC 4.3.1.19
   L-Serine → Ammonium + Pyruvate  (cytosol)
   Genes: WP_039725490.1 or WP_039728475.1 or WP_039730712.1

9. L-threonine dehydrogenase (THRD), EC 1.1.1.103
   NAD+ + L-Threonine → L-2-Amino-3-oxobutanoate + H+ + NADH  (cytosol)
   Genes: WP_052287900.1